D-glucarate degradation in Amycolatopsis tolypomycina

Class: Carbohydrate acid metabolism. Proteins placed by automatic annotation (unreviewed entries).

Sub-pathway: 2,5-dioxopentanoate from D-glucarate
Step 2 of 2: 5-dehydro-4-deoxyglucarate dehydratase (EC 4.2.1.41). Genes: SAMN04489727_6740 (A0A1H4YID6)
  5-dehydro-4-deoxy-D-glucarate + H(+) = 2,5-dioxopentanoate + CO2 + H2O [RHEA:24608]
